Phytohormone action > jasmonic acid > biosynthesis > oxophytodienoate export protein (JASSY)
Malus domestica, MapMan bin assignment (PLAZA 5.0)

Identifier: 11.7.1.5
Parent bin: Phytohormone action > jasmonic acid > biosynthesis

Genes assigned to this bin (2):
- MD13G1093500
- MD16G1094700
